MapMan bin: Protein translocation > chloroplast > thylakoid membrane SRP insertion system
Species: Triticum aestivum
Database: MapMan bin assignment (PLAZA 5.0)
Identifier: 23.1.7
Parent bin: Protein translocation > chloroplast
Child terms with annotated genes: Protein translocation > chloroplast > thylakoid membrane SRP insertion system > TIC-to-SRP handover factor (LTD) (3); Protein translocation > chloroplast > thylakoid membrane SRP insertion system > stromal sorting factor (STIC2) (3); Protein translocation > chloroplast > thylakoid membrane SRP insertion system > SRP43-SRP54 transit complex (9); Protein translocation > chloroplast > thylakoid membrane SRP insertion system > SRP receptor protein (cpFtsY) (2); Protein translocation > chloroplast > thylakoid membrane SRP insertion system > membrane insertase (ALB3/ALB4) (6)

Protein translocation > chloroplast > thylakoid membrane SRP insertion system > TIC-to-SRP handover factor (LTD) (3):
- LOC123044664 (protein LHCP TRANSLOCATION DEFECT)
- LOC123052538 (protein LHCP TRANSLOCATION DEFECT)
- LOC123188417 (protein LHCP TRANSLOCATION DEFECT)

Protein translocation > chloroplast > thylakoid membrane SRP insertion system > stromal sorting factor (STIC2) (3):
- LOC123132479 (nucleoid-associated protein At4g30620, chloroplastic)
- LOC123136547 (nucleoid-associated protein At2g24020, chloroplastic)
- LOC123144055 (nucleoid-associated protein At4g30620, chloroplastic)

Protein translocation > chloroplast > thylakoid membrane SRP insertion system > SRP43-SRP54 transit complex (9):
LOC123086496, LOC123086497, LOC123091497, LOC123091498, LOC123093610, LOC123096458, LOC123096461, LOC123098881, LOC123105814

Protein translocation > chloroplast > thylakoid membrane SRP insertion system > SRP receptor protein (cpFtsY) (2):
- LOC123072592 (cell division protein FtsY homolog, chloroplastic)
- LOC123063500 (cell division protein FtsY homolog, chloroplastic)

Protein translocation > chloroplast > thylakoid membrane SRP insertion system > membrane insertase (ALB3/ALB4) (6):
LOC123087654 LOC123060155 LOC123114284 LOC123077164 LOC123068640 LOC123123766
